# Pertussis - Heterocephalus glaber (naked mole-rat)
KEGG pathway hgl05133
Organism: Heterocephalus glaber (naked mole-rat) (Eukaryotes > Animals > Mammals > Rodents)
Derived from the reference map by orthology, which does not show that the pathway is active here.
Class: Human Diseases > Infectious disease: bacterial

Interactions and regulation (reference wiring, genes placed by orthology)
- ATP is linked to Rhoa (relation type not given).
- Rhoa indirectly activates Cfl1/Cfl2.
- Potassium cation is linked to the complex of Casp1 + Nlrp3 + Pycard (relation type not given).
- The complex of Casp1 + Nlrp3 + Pycard activates Il1b.
- 3',5'-Cyclic AMP is linked to Mapk11 group (Mapk11, Mapk12, Mapk13, Mapk14) and Mapk3/Mapk1 (relation type not given).
- Mapk11 group activates Fos/Jun by phosphorylation.
- Mapk3/Mapk1 activates Fos/Jun by phosphorylation.
- Serping1 inhibits the complex of C1r + C1s + C1qa/C1qb/C1qc.
- The complex of C1r + C1s + C1qa/C1qb/C1qc activates the complex of C4a + C2.
- The complex of C4a + C2 indirectly activates C3 and C5/101710080 [C5]/101723821 [C5].
- C4bpa/101722923 [C4BPA] inhibits C4a.
- Irf1 induces expression of Il12a/Il12b.
- Irf8 induces expression of Il12a/Il12b.
- Tlr4 activates the complex of Myd88 + Tirap.
- Tlr4 indirectly activates Mapk3/Mapk1 and Gnai2/Gnai1/Gnai3 by phosphorylation.
- Gnai2/Gnai1/Gnai3 indirectly activates Mapk11 group, Mapk9/Mapk10/Mapk8 and Mapk3/Mapk1 by phosphorylation.
- Mapk9/Mapk10/Mapk8 activates Fos/Jun by phosphorylation.
- Myd88 activates the complex of Irak1 + Irak4.
- The complex of Irak1 + Irak4 activates Traf6.
- Traf6 indirectly activates Mapk11 group and Mapk9/Mapk10/Mapk8 by phosphorylation.
- Traf6 indirectly activates Nfkb1/Rela.
- Ticam1 indirectly activates Irf3.
- Nod1 indirectly activates Il1a/Il1b.
- Il1a/Il1b indirectly activates Nos2.

Genes
- C1r (101717538): complement C1r [K01330; EC 3.4.21.41]
- C1s (101697979): complement C1s [K01331; EC 3.4.21.42]
- C2 (101723809): complement C2 [K01332; EC 3.4.21.43]
- Casp1 (101725179): caspase 1 [K01370; EC 3.4.22.36]
- Calm2 (101704751): calmodulin 2 [K02183]
- Calml4 (101707626): calmodulin like 4 [K02183]
- Calml6 (101712577): calmodulin like 6 [K02183]
- Calm1 (101713746): calmodulin 1 [K02183]
- 101714220: calmodulin-like [K02183]
- Calml3 (101716865): calmodulin like 3 [K02183]
- Calm3 (101724181): calmodulin 3 [K02183]
- Calml5 (101725309): calmodulin like 5 [K02183]
- LOC101696390 (101696390): caspase-3 [K02187; EC 3.4.22.56]
- Casp3 (101712867): caspase 3 [K02187; EC 3.4.22.56]
- 101723884: caspase-3-like [K02187; EC 3.4.22.56]
- Nfkb1 (101696485): nuclear factor kappa B subunit 1 [K02580]
- Tnf (101718432): tumor necrosis factor [K03156]
- Traf6 (101697126): TNF receptor associated factor 6 [K03175; EC 2.3.2.27]
- C1qa (101703487): complement C1q A chain [K03986]
- C1qb (101704691): complement C1q B chain [K03987]
- C1qc (101704347): complement C1q C chain [K03988]
- C4a (101719002): complement C4A (Rodgers blood group) [K03989]
- C3 (101726247): complement C3 [K03990]
- 101710080: complement C5-like [K03994]
- C5 (101710435): complement C5 [K03994]
- 101723821: complement C5-like [K03994]
- Serping1 (101724898): serpin family G member 1 [K04001]
- C4bpa (101720618): complement component 4 binding protein alpha [K04002]
- C4bpa (101721321): complement component 4 binding protein alpha [K04002]
- 101722923: complement component 4 binding protein alpha [K04002]
- Mapk3 (101702687): mitogen-activated protein kinase 3 [K04371; EC 2.7.11.24]
- Mapk1 (101706099): mitogen-activated protein kinase 1 [K04371; EC 2.7.11.24]
- Fos (101718383): Fos proto-oncogene, AP-1 transcription factor subunit [K04379]
- Il1a (101703933): interleukin 1 alpha [K04383]
- Cd14 (101708852): CD14 molecule [K04391]
- Casp7 (101709568): caspase 7 [K04397; EC 3.4.22.60]
- Mapk9 (101698286): mitogen-activated protein kinase 9 [K04440; EC 2.7.11.24]
- Mapk10 (101712980): mitogen-activated protein kinase 10 [K04440; EC 2.7.11.24]
- Mapk8 (101715259): mitogen-activated protein kinase 8 [K04440; EC 2.7.11.24]
- Mapk11 (101705370): mitogen-activated protein kinase 11 [K04441; EC 2.7.11.24]
- Mapk12 (101706002): mitogen-activated protein kinase 12 [K04441; EC 2.7.11.24]
- Mapk13 (101715692): mitogen-activated protein kinase 13 [K04441; EC 2.7.11.24]
- Mapk14 (106007524): mitogen-activated protein kinase 14 [K04441; EC 2.7.11.24]
- Jun (101722197): Jun proto-oncogene, AP-1 transcription factor subunit [K04448]
- Rhoa (101710109): ras homolog family member A [K04513]
- Il1b (101704309): interleukin 1 beta [K04519]
- Gnai2 (101698645): G protein subunit alpha i2 [K04630]
- Gnai1 (101702965): G protein subunit alpha i1 [K04630]
- Gnai3 (101703043): G protein subunit alpha i3 [K04630]
- Myd88 (101712637): myeloid differentiation primary response 88 [K04729]
- Irak1 (101699021): interleukin 1 receptor associated kinase 1 [K04730; EC 2.7.11.1]
- Irak4 (101698190): interleukin 1 receptor associated kinase 4 [K04733; EC 2.7.11.1]
- Rela (101716738): RELA proto-oncogene, NF-kB subunit [K04735]
- Ly96 (101722147): lymphocyte antigen 96 [K05400]
- Tirap (101715320): toll-interleukin 1 receptor (TIR) domain-containing adaptor protein [K05403]
- Il6 (101702602): interleukin 6 [K05405]
- Il12a (101701392): interleukin 12A [K05406]
- Irf3 (101722762): interferon regulatory factor 3 [K05411]
- Il12b (101701309): interleukin 12B [K05425]
- Il23a (101707902): interleukin 23 subunit alpha [K05426]
- 101707924: eukaryotic translation initiation factor 1A, X-chromosomal-like [K05426]
- Il10 (101708273): interleukin 10 [K05443]
- Cxcl6 (101707377): alveolar macrophage chemotactic factor [K05506]
- Itgb1 (101711253): integrin subunit beta 1 [K05719]
- Cfl1 (101713836): cofilin 1 [K05765]
- Cfl2 (101715697): cofilin 2 [K05765]
- Ticam1 (101721230): toll-like receptor adapter molecule 1 [K05842]
- Itgam (101719288): integrin subunit alpha M [K06461]
- Itgb2 (101703921): integrin subunit beta 2 [K06464]
- Itga5 (101714885): integrin subunit alpha 5 [K06484]
- Nod1 (101724724): nucleotide binding oligomerization domain containing 1 [K08727]
- Irf1 (101719873): interferon regulatory factor 1 [K09444]
- Cxcl8 (101707734): C-X-C motif chemokine ligand 8 [K10030]
- LOC101715701 (101715701): pulmonary surfactant-associated protein A [K10067]
- Irf8 (101705990): interferon regulatory factor 8 [K10155]
- Tlr4 (101715916): toll like receptor 4 [K10160]
- Pycard (101717462): apoptosis-associated speck-like protein containing a CARD [K12799]
- Nlrp3 (101712523): NLR family pyrin domain containing 3 [K12800]
- Nos2 (101699617): nitric oxide synthase 2 [K13241; EC 1.14.13.39]
